MapMan bin: Cell wall organisation > cellulose > cellulose synthase complex (CSC) > CSC assembly
Species: Glycine max
Database: MapMan bin assignment (MapMan store resource 533)
Identifier: 21.1.1.2
Parent bin: Cell wall organisation > cellulose > cellulose synthase complex (CSC)
Child terms with annotated genes: Cell wall organisation > cellulose > cellulose synthase complex (CSC) > CSC assembly > regulatory protein (STELLO) (2)

Cell wall organisation > cellulose > cellulose synthase complex (CSC) > CSC assembly > regulatory protein (STELLO) (2):
- LOC100786801 (probable glycosyltransferase STELLO2)
- LOC100805551 (probable glycosyltransferase STELLO2)
